Acarbose and validamycin biosynthesis - Streptococcus thermophilus MN-ZLW-002
KEGG pathway stw00525
Organism: Streptococcus thermophilus MN-ZLW-002 (Prokaryotes > Bacteria > Bacilli > Streptococcus)
Derived from the reference map by orthology, which does not show that the pathway is active here.
Class: Metabolism > Biosynthesis of other secondary metabolites

## Reactions
  D-Glucose 1-phosphate => dTDP-glucose. dTTP + D-Glucose 1-phosphate <=> Diphosphate + dTDP-glucose (R02328, EC 2.7.7.24). Catalysed by glucose-1-phosphate thymidylyltransferase: Y1U_C1160.
  dTDP-glucose => dTDP-4-oxo-6-deoxy-D-glucose. dTDP-glucose <=> dTDP-4-oxo-6-deoxy-D-glucose + H2O (R06513, EC 4.2.1.46). Catalysed by dTDP-glucose 4,6-dehydratase: Y1U_C1158.

## Compounds on the reference map, across all species
D-Glucose 1-phosphate; dTDP-glucose; dTDP-4-amino-4,6-dideoxy-D-glucose; Acarbose; dTDP-4-oxo-6-deoxy-D-glucose; Validamycin A; 2-epi-5-epi-Valiolone; 2-epi-5-epi-Valiolone 7-phosphate; 5-epi-Valiolone 7-phosphate; 5-epi-Valiolone; 2-Keto-5-epi-valiolone; Valienone; Valienone 7-phosphate; Salbostatin; Cetoniacytone A; Validoxylamine A; alpha-D-Sedoheptulopyranose 7-phosphate; Acarbose 7IV-phosphate; 5-epi-Valiolol 7-phosphate; 1-epi-Valienol 7-phosphate; 1,7-Diphospho-1-epi-valienol; NDP-1-epi-valienol 7-phosphate; dTDP-acarviose-7-phosphate; 1-epi-Valienol 1-phosphate; NDP-1-epi-valienol; Salbostatin 6'-phosphate; Validamine 7-phosphate; Validone 7-phosphate; Validoxylamine A 7'-phosphate; 2-Amino-5-epi-valiolone; 2-Aminovalienone; Cetoniacytone B; Validamycin B; Valienol 1-phosphate; GDP-valienol; Valienol 7-phosphate

## Related pathways
  Pentose phosphate pathway; Amino sugar and nucleotide sugar metabolism
